A KEGG organism pathway
Organism: Thermoproteus uzoniensis (Prokaryotes > Archaea > Thermoproteota > Thermoproteus)
Projected from a reference pathway through KEGG orthologs, so not all of it need apply to this organism.

Reaction sequence 1
1) Acetyl-CoA => Pyruvate. 2 Reduced ferredoxin + Acetyl-CoA + CO2 + 2 H+ <=> 2 Oxidized ferredoxin + Pyruvate + CoA (R01196, EC 1.2.7.1, 1.2.7.11). Catalysed by pyruvate ferredoxin oxidoreductase alpha subunit: TUZN_1450, TUZN_0993, TUZN_1721; pyruvate ferredoxin oxidoreductase beta subunit: TUZN_1451, TUZN_0992, TUZN_1720; pyruvate ferredoxin oxidoreductase delta subunit: TUZN_1722, TUZN_1449; pyruvate ferredoxin oxidoreductase gamma subunit: TUZN_1448, TUZN_1723; 2-oxoglutarate/2-oxoacid ferredoxin oxidoreductase subunit alpha: TUZN_0083, TUZN_1748; 2-oxoglutarate/2-oxoacid ferredoxin oxidoreductase subunit beta: TUZN_0084, TUZN_1749.
2) Pyruvate => Phosphoenolpyruvate. ATP + Pyruvate + H2O <=> AMP + Phosphoenolpyruvate + Orthophosphate (R00199, EC 2.7.9.2). Catalysed by pyruvate, water dikinase: TUZN_0526.
3) Phosphoenolpyruvate => Oxaloacetate. Orthophosphate + Oxaloacetate <=> H2O + Phosphoenolpyruvate + CO2 (R00345, EC 4.1.1.31). Catalysed by phosphoenolpyruvate carboxylase: TUZN_0944, TUZN_1658.
4) Oxaloacetate => (S)-Malate. (S)-Malate + NAD+ <=> Oxaloacetate + NADH + H+ (R00342, EC 1.1.1.37). Catalysed by malate dehydrogenase: TUZN_2130.
5) (S)-Malate <=> Fumarate. (S)-Malate <=> Fumarate + H2O (R01082, EC 4.2.1.2). Catalysed by fumarate hydratase subunit alpha: TUZN_1738; fumarate hydratase subunit beta: TUZN_1739; fumarate hydratase, class II: TUZN_1016.
6) Fumarate <=> Succinate. Quinone + Succinate <=> Hydroquinone + Fumarate (R02164, EC 1.3.5.1). Catalysed by succinate dehydrogenase flavoprotein subunit: TUZN_0605, TUZN_0947; succinate dehydrogenase iron-sulfur subunit: TUZN_0606, TUZN_0946; succinate dehydrogenase cytochrome b subunit: TUZN_0607; succinate dehydrogenase subunit D: TUZN_0608.
7) Succinate => Succinyl-CoA. ATP + Succinate + CoA <=> ADP + Orthophosphate + Succinyl-CoA (R00405, EC 6.2.1.5). Catalysed by succinyl-CoA synthetase alpha subunit: TUZN_0536; succinyl-CoA synthetase beta subunit: TUZN_0535.
8) Succinyl-CoA => Succinate semialdehyde. Succinyl-CoA + NADPH + H+ <=> Succinate semialdehyde + NADP+ + CoA (R09280, EC 1.2.1.76). Catalysed by succinyl-CoA reductase: TUZN_0139, TUZN_0951.
9) Succinate semialdehyde => 4-Hydroxybutanoic acid. 4-Hydroxybutanoic acid + NADP+ <=> Succinate semialdehyde + H+ + NADPH (R09281, EC 1.1.1.-). Catalysed by succinate semialdehyde reductase (NADPH): TUZN_0945.
10) 4-Hydroxybutanoic acid => 4-Hydroxybutyryl-CoA. 4-Hydroxybutanoic acid + ATP + CoA <=> 4-Hydroxybutyryl-CoA + AMP + Diphosphate (R09279, EC 6.2.1.40). Catalysed by 4-hydroxybutyrate---CoA ligase (AMP-forming): TUZN_0914.
11) 4-Hydroxybutyryl-CoA => Crotonoyl-CoA. 4-Hydroxybutyryl-CoA <=> Crotonoyl-CoA + H2O (R10782, EC 4.2.1.120). Catalysed by 4-hydroxybutyryl-CoA dehydratase / vinylacetyl-CoA-Delta-isomerase: TUZN_0949.
12) Crotonoyl-CoA => (S)-3-Hydroxybutanoyl-CoA. (S)-3-Hydroxybutanoyl-CoA <=> Crotonoyl-CoA + H2O (R03026, EC 4.2.1.17). Catalysed by enoyl-CoA hydratase / 3-hydroxyacyl-CoA dehydrogenase: TUZN_0690.
13) (S)-3-Hydroxybutanoyl-CoA => Acetoacetyl-CoA. (S)-3-Hydroxybutanoyl-CoA + NAD+ <=> Acetoacetyl-CoA + NADH + H+ (R01975, EC 1.1.1.35). Catalysed by enoyl-CoA hydratase / 3-hydroxyacyl-CoA dehydrogenase: TUZN_0690.
14) Acetoacetyl-CoA => Acetyl-CoA. 2 Acetyl-CoA <=> CoA + Acetoacetyl-CoA (R00238, EC 2.3.1.9). Catalysed by acetyl-CoA C-acetyltransferase: TUZN_0209, TUZN_0210, TUZN_0403, TUZN_0941, TUZN_1175, TUZN_0696.

Reaction sequence 2 (genes listed for only part of it)
1) Acetyl-CoA => Pyruvate. Reaction R01196 (TUZN_1450, TUZN_0993, TUZN_1721, TUZN_1451, TUZN_0992, TUZN_1720, TUZN_1722, TUZN_1449, TUZN_1448, TUZN_1723, TUZN_0083, TUZN_1748, TUZN_0084, TUZN_1749), as in step 1 of reaction sequence 1.
2) Pyruvate => Phosphoenolpyruvate. Reaction R00199 (TUZN_0526), as in step 2 of reaction sequence 1. Alternatively: ATP + Pyruvate + Orthophosphate <=> AMP + Phosphoenolpyruvate + Diphosphate (R00206, EC 2.7.9.1). Catalysed by pyruvate, orthophosphate dikinase: TUZN_0322.
3) Phosphoenolpyruvate => Oxaloacetate. Reaction R00345 (TUZN_0944, TUZN_1658), as in step 3 of reaction sequence 1.
4) Oxaloacetate => (S)-Malate. Reaction R00342 (TUZN_2130), as in step 4 of reaction sequence 1.
5) (S)-Malate <=> Fumarate. Reaction R01082 (TUZN_1738, TUZN_1739, TUZN_1016), as in step 5 of reaction sequence 1.
6) Fumarate <=> Succinate. Reaction R02164 (TUZN_0605, TUZN_0947, TUZN_0606, TUZN_0946, TUZN_0607, TUZN_0608), as in step 6 of reaction sequence 1.
7) Succinate => Succinyl-CoA. Reaction R00405 (TUZN_0536, TUZN_0535), as in step 7 of reaction sequence 1.
8) Succinyl-CoA => 2-Oxoglutarate. 2 Reduced ferredoxin + Succinyl-CoA + CO2 + 2 H+ <=> 2 Oxidized ferredoxin + 2-Oxoglutarate + CoA (R01197, EC 1.2.7.11, 1.2.7.3). Catalysed by 2-oxoglutarate/2-oxoacid ferredoxin oxidoreductase subunit alpha: TUZN_0083, TUZN_1748; 2-oxoglutarate/2-oxoacid ferredoxin oxidoreductase subunit beta: TUZN_0084, TUZN_1749.
9) 2-Oxoglutarate => Isocitrate. Isocitrate + NADP+ <=> 2-Oxoglutarate + CO2 + NADPH + H+ (R00267, EC 1.1.1.42). Catalysed by isocitrate dehydrogenase: TUZN_2041.
10) Isocitrate => cis-Aconitate. Isocitrate <=> cis-Aconitate + H2O (R01900, EC 4.2.1.3). Catalysed by aconitate hydratase: TUZN_0781.
11) cis-Aconitate => Citrate. Citrate <=> cis-Aconitate + H2O (R01325, EC 4.2.1.3). Catalysed by aconitate hydratase: TUZN_0781.
12) Citrate => (3S)-Citryl-CoA. Reaction R01322. No gene is listed for this step.
13) (3S)-Citryl-CoA => Oxaloacetate + Acetyl-CoA. Reaction R00354. No gene is listed for this step.

Further reactions
  Propenoyl-CoA => Propanoyl-CoA. Propanoyl-CoA + NADP+ <=> Propenoyl-CoA + NADPH + H+ (R00919, EC 1.3.1.84). Catalysed by acryloyl-coenzyme A reductase: TUZN_1795.
  Acetate => Acetyl-CoA. ATP + Acetate + CoA <=> AMP + Diphosphate + Acetyl-CoA (R00235, EC 6.2.1.1). Catalysed by acetyl-CoA synthetase: TUZN_0208, TUZN_0204, TUZN_2145, TUZN_2216, TUZN_1743.

Compounds on the reference map, across all species
CO2; Pyruvate; Acetyl-CoA; 2-Oxoglutarate; Acetate; Oxaloacetate; Succinate; Glyoxylate; Formate; Phosphoenolpyruvate; Malonyl-CoA; Succinyl-CoA; Propanoyl-CoA; Tetrahydrofolate; Fumarate; 5,10-Methylenetetrahydrofolate; (S)-Malate; Citrate; 3-Oxopropanoate; Acetyl phosphate; Succinate semialdehyde; 10-Formyltetrahydrofolate; CO; HCO3-; Isocitrate; Acetoacetyl-CoA; cis-Aconitate; 5-Methyltetrahydrofolate; 5,10-Methenyltetrahydrofolate; (3S)-Citryl-CoA; (S)-Methylmalonyl-CoA; Crotonoyl-CoA; Propenoyl-CoA; 4-Hydroxybutanoic acid; (3S)-Citramalyl-CoA; 3-Hydroxypropanoate; (S)-3-Hydroxybutanoyl-CoA; (R)-Methylmalonyl-CoA; Vinylacetyl-CoA; L-Malyl-CoA; 3-Hydroxypropionyl-CoA; L-erythro-3-Methylmalyl-CoA; 2-Methylfumaryl-CoA; 4-Hydroxybutyryl-CoA; 3-Methylfumaryl-CoA

This pathway is Carbon fixation pathways in prokaryotes - Thermoproteus uzoniensis.
KEGG pathway tuz00720
Class: Metabolism > Energy metabolism

Carbon fixation is an important pathway for autotrophs living in various environments. Plants and cyanobacteria fix CO2 as organic compounds using solar energy mainly by the reductive pentose phosphate cycle (also called Calvin cycle, Calvin-Benson cycle, or Calvin-Benson-Bassham cycle). There are, at least, five additional carbon fixation pathways known to exist in autotrophic bacteria and archaea, which differ in reducing compounds, energy source, and oxygen sensitivity of enzymes. (i) The reductive citric acid cycle (Arnon-Buchanan cycle) is found in microaerophiles and anaerobes, such as green sulfur bacteria. In one complete turn of this cycle, four molecules of CO2 are fixed by the enzymes that are sensitive to oxygen, resulting in the production of one molecule of oxaloacetate, which is itself an intermediate of the cycle. (ii) The reductive acetyl-CoA pathway (Wood-Ljungdahl pathway) is found in strictly anaerobic bacteria and archaea (Proteobacteria, Planctomycetes, Spirochaetes, and Euryarchaeota), some of which are methane-forming. A bifunctional enzyme, carbon monoxide dehydrogenase/acetyl-CoA synthase, catalyzes the reactions from CO2 to CO and from CO2 to a methyl group, and then to generate acetyl-CoA. (iii) The 3-hydroxypropionate bicycle is found in some green non-sulphur bacteria of the family Chloroflexaceae. In one complete turn of this bicycle, three molecules of bicarbonate are converted into one molecule of pyruvate. In addition, this bicycle provides the secondary benefit of useful intermediates for biosynthesis: acetyl-CoA, glyoxylate, and succinyl-CoA. (iv) The hydroxypropionate-hydroxybutyrate cycle is found in aerobic Crenarchaeota, Acidianus, Metallosphaera, and Sulfolobales. Some of the intermediates and the carboxylation reactions are the same as in the 3-hydroxypropionate bicycle. One complete turn of this cycle generates two molecules of acetyl-CoA, one of which is reutilized in the the cycle and the other is removed for cell material biosynthesis. (v) The dicarboxylate-hydroxybutyrate cycle was named after its intermediates: succinate (a kind of dicarboxylate) and hydroxybutyrate. This cycle has been found only in Ignicoccus hospitals, a strictly anaerobic hyperthermophilic archaea. Recent genome study suggests that this cycle may exist in Desulforococcales (to which Ignicoccus belongs) and Thermoproteales (a taxon close to the origin of archaea). The first half of the cycle, from acetyl-CoA to succinate-CoA, corresponds to the reductive citric acid cycle and the latter half of the cycle, from succinate-CoA to two molecules of acetyl-CoA, corresponds to the hydroxypropionate-hydroxybutyrate cycle.

Modules complete in this genome
  Dicarboxylate-hydroxybutyrate cycle (M00374)
